Sec pathway in Acholeplasma laidlawii PG-8A

Genome GCF_000018785.1 (Mycoplasmota); 6 of 9 orthologous groups present.

- SecA, Preprotein translocase subunit SecA (COG0653): ACL_RS01650 (WP_012242283.1, 822 aa)
- SecE, Preprotein translocase subunit SecE (COG0690): ACL_RS00745 (WP_012242107.1, 139 aa)
- SecY, Preprotein translocase subunit SecY (COG0201): ACL_RS00530 (WP_012242064.1, 432 aa)
- Srp, Signal recognition particle GTPase Srp/Ffh (COG0541): ACL_RS01745 (WP_012242302.1, 467 aa)
- FtsY, Signal recognition particle GTPase FtsY (COG0552): ACL_RS01735 (WP_012242300.1, 318 aa)
- YidC, Membrane protein insertase Oxa1/YidC/SpoIIIJ (COG0706): ACL_RS07365 (WP_012243353.1, 491 aa)
Not found in this genome: SecB (COG1952), SecG (COG1314), Oxa1 (COG1422)
